Siroheme biosynthesis in Peribacillus glennii

Class: Porphyrin-containing compound metabolism. Proteins placed by automatic annotation (unreviewed entries).

Sub-pathway: sirohydrochlorin from precorrin-2
Step 1 of 1: precorrin-2 dehydrogenase (EC 1.3.1.76). Genes: D0466_10680 (A0A372LF29)
  precorrin-2 + NAD(+) = sirohydrochlorin + NADH + 2 H(+) [RHEA:15613]
